# Cornified envelope formation - Ziziphus jujuba (Chinese jujube)
KEGG pathway zju04382
Organism: Ziziphus jujuba (Chinese jujube) (Eukaryotes > Plants > Eudicots > Buckthorn family)
Genes are placed on KEGG's reference pathway by orthology. The organism may not use every step.
Class: Organismal Systems > Development and regeneration

Genes:
  107418101: long chain base biosynthesis protein 2A [K00654; EC 2.3.1.50]
  107420013: long chain base biosynthesis protein 1 [K00654; EC 2.3.1.50]
  107423024: 3-dehydrosphinganine reductase TSC10A [K04708; EC 1.1.1.102]
  107421441: uncharacterized protein LOC107421441 isoform X3 [K17108; EC 3.2.1.45]
  107422526: uncharacterized protein LOC107422526 [K17108; EC 3.2.1.45]
  107434196: uncharacterized protein LOC107434196 isoform X1 [K17108; EC 3.2.1.45]
  107415067: serine/threonine-protein phosphatase PP2A catalytic subunit [K04382; EC 3.1.3.16]
  107418507: serine/threonine-protein phosphatase PP2A catalytic subunit [K04382; EC 3.1.3.16]
  107428745: serine/threonine-protein phosphatase PP2A catalytic subunit [K04382; EC 3.1.3.16]
  107432277: serine/threonine-protein phosphatase PP2A-4 catalytic subunit [K04382; EC 3.1.3.16]
  107433926: serine/threonine-protein phosphatase PP2A-4 catalytic subunit isoform X1 [K04382; EC 3.1.3.16]
  107418839: serine/threonine-protein phosphatase 2A 65 kDa regulatory subunit
  107429518: serine/threonine-protein phosphatase 2A 65 kDa regulatory subunit
  107404089: serine/threonine protein phosphatase 2A 55 kDa regulatory subunit
  107418367: serine/threonine protein phosphatase 2A 55 kDa regulatory subunit
  107420151: serine/threonine protein phosphatase 2A 55 kDa regulatory subunit
  107412331: serine/threonine protein phosphatase 2A regulatory subunit B''beta isoform X1 [K11583]
  107422884: serine/threonine protein phosphatase 2A regulatory subunit B''alpha isoform X1 [K11583]
  107425769: serine/threonine protein phosphatase 2A regulatory subunit B''alpha [K11583]
  107426927: probable serine/threonine-protein phosphatase 2A regulatory subunit B'' subunit TON2 [K11583]
  107413231: serine/threonine protein phosphatase 2A 57 kDa regulatory subunit B' beta isoform [K11584]
  107415137: serine/threonine protein phosphatase 2A 57 kDa regulatory subunit B' theta isoform [K11584]
  107417117: serine/threonine protein phosphatase 2A 59 kDa regulatory subunit B' gamma isoform [K11584]
  107421352: serine/threonine protein phosphatase 2A 57 kDa regulatory subunit B' kappa isoform [K11584]
  107427398: serine/threonine protein phosphatase 2A 57 kDa regulatory subunit B' beta isoform isoform X2 [K11584]
  107428402: serine/threonine protein phosphatase 2A 57 kDa regulatory subunit B' theta isoform [K11584]
  107428404: serine/threonine protein phosphatase 2A 57 kDa regulatory subunit B' theta isoform [K11584]
  107431717: serine/threonine protein phosphatase 2A 57 kDa regulatory subunit B' kappa isoform isoform X1 [K11584]
  107431957: serine/threonine protein phosphatase 2A 57 kDa regulatory subunit B' beta isoform [K11584]
